Organism: Oryza sativa Kitaake
Source: MapMan bin assignment (PLAZA 5.0)

Synthase (2):
OsKitaake02g019200 OsKitaake06g161500

Acyltransferase (1):
OsKitaake01g459100

Synthase (2):
OsKitaake03g071400, OsKitaake10g073900

Kinase activities (31):
OsKitaake01g095000, OsKitaake02g129400, OsKitaake02g388400, OsKitaake03g094700, OsKitaake03g118900, OsKitaake03g182600, OsKitaake03g182700, OsKitaake03g207900, OsKitaake03g305100, OsKitaake03g307400, OsKitaake03g311500, OsKitaake04g302000, OsKitaake04g321100, OsKitaake05g056900, OsKitaake05g283400, OsKitaake06g105900, OsKitaake06g117000, OsKitaake06g144400, OsKitaake07g258700, OsKitaake08g003500, OsKitaake08g109800, OsKitaake08g159700, OsKitaake08g172900, OsKitaake08g194200, OsKitaake09g032500,
OsKitaake09g093300, OsKitaake09g136600, OsKitaake11g028800, OsKitaake11g070600, OsKitaake12g033000, OsKitaake12g079300

Kinase activities (10):
OsKitaake01g346400, OsKitaake02g164000, OsKitaake02g190700, OsKitaake03g099100, OsKitaake03g296500, OsKitaake03g322100, OsKitaake04g295300, OsKitaake09g167100, OsKitaake10g002000, OsKitaake10g204200

MapMan bin: Multi-process regulation > phosphatidylinositol and inositol phosphate system > biosynthesis
Identifier: 27.5.1
Parent bin: Multi-process regulation > phosphatidylinositol and inositol phosphate system
Child terms with annotated genes: Multi-process regulation > phosphatidylinositol and inositol phosphate system > biosynthesis > phosphatidylinositol synthase (PIS) (2); Multi-process regulation > phosphatidylinositol and inositol phosphate system > biosynthesis > lyso-phosphatidylinositol acyltransferase (LPIAT) (1); Multi-process regulation > phosphatidylinositol and inositol phosphate system > biosynthesis > myo-inositol-1-phosphate synthase (MIPS) (2); Multi-process regulation > phosphatidylinositol and inositol phosphate system > biosynthesis > phosphatidylinositol kinase activities (31); Multi-process regulation > phosphatidylinositol and inositol phosphate system > biosynthesis > inositol phosphate kinase activities (10)
